# Bacterial chemotaxis - Maioricimonas rarisocia
KEGG pathway mri02030
Organism: Maioricimonas rarisocia (Prokaryotes > Bacteria > Planctomycetota > Maioricimonas)
Projected from a reference pathway through KEGG orthologs, so not all of it need apply to this organism.
Class: Cellular Processes > Cell motility

## Interactions and regulation (reference wiring, genes placed by orthology)
  frzE activates cheB3/arcB_1/luxQ_3 by phosphorylation.
  The complex of fliN + fliM + fliG_1 acts indirectly on the complex of pomA + Mal4_45990 [motB].
  D-Ribose activates rbsB_1/rbsB_2/rbsB_3.

## Genes
  rbsB_1 (Mal4_54960): D-ribose-binding periplasmic protein precursor [K10439]
  rbsB_2 (Mal4_55520): D-ribose-binding periplasmic protein precursor [K10439]
  rbsB_3 (Mal4_55690): D-ribose-binding periplasmic protein precursor [K10439]
  frzE (Mal4_38690): Gliding motility regulatory protein [K03407; EC 2.7.13.3]
  cheV_1 (Mal4_38710): Chemotaxis protein CheV [K03408]
  cheV_2 (Mal4_38730): Chemotaxis protein CheV [K03408]
  cheB3 (Mal4_38680): Chemotaxis response regulator protein-glutamate methylesterase of group 3 operon [K03412; EC 3.1.1.61, 3.5.1.44]
  arcB_1 (Mal4_11590): Aerobic respiration control sensor protein ArcB [K13924; EC 2.1.1.80, 3.1.1.61]
  luxQ_3 (Mal4_17930): Autoinducer 2 sensor kinase/phosphatase LuxQ [K13924; EC 2.1.1.80, 3.1.1.61]
  cheR2 (Mal4_38720): Chemotaxis protein methyltransferase Cher2 [K00575; EC 2.1.1.80]
  fliG_1 (Mal4_46080): Flagellar motor switch protein FliG [K02410]
  fliM (Mal4_45860): Flagellar motor switch protein FliM [K02416]
  fliN (Mal4_45850): Flagellar motor switch protein FliN [K02417]
  pomA (Mal4_46000): Chemotaxis protein PomA [K02556]
  Mal4_45990: flagellar motor protein MotB [K02557]
